Glycogen biosynthesis in Trebonia kvetii

Class: Glycan biosynthesis. Proteins placed by automatic annotation (unreviewed entries).

Member: glucose-1-phosphate adenylyltransferase (EC 2.7.7.27). Genes: glgC (EAS64_35955, A0A6P2BQN0), glgC (EAS64_28120, A0A6P2BUJ4)
  alpha-D-glucose 1-phosphate + ATP + H(+) = ADP-alpha-D-glucose + diphosphate [RHEA:12120]
Member: maltokinase (EC 2.7.1.175). Genes: EAS64_17040 (A0A6P2BYC4)
  D-maltose + ATP = alpha-maltose 1-phosphate + ADP + H(+) [RHEA:31915]
Other members. Genes: glgB (EAS64_17035, A0A6P2C367)
